Pathway: Selenocompound metabolism - Belliella baltica
KEGG pathway bbd00450
Organism: Belliella baltica (Prokaryotes > Bacteria > Bacteroidota > Belliella)
Genes are placed on KEGG's reference pathway by orthology. The organism may not use every step.
Class: Metabolism > Metabolism of other amino acids

Reactions:
L-Selenocysteine => L-Alanine + Hydrogen selenide. L-Selenocysteine + Reduced acceptor <=> Hydrogen selenide + L-Alanine + Acceptor (R03599, EC 4.4.1.16). Catalysed by cysteine desulfurase / selenocysteine lyase: Belba_3488.
Selenate => Adenylyl selenate. ATP + Selenate <=> Diphosphate + Adenylyl selenate (R04929, EC 2.7.7.4). Catalysed by sulfate adenylyltransferase subunit 1: Belba_0694; sulfate adenylyltransferase subunit 2: Belba_0695.
Se-Methyl-L-selenocysteine => Methaneselenol. Se-Methyl-L-selenocysteine + H2O <=> Pyruvate + Ammonia + Methaneselenol (R09366, EC 4.4.1.1). Catalysed by cystathionine gamma-lyase: Belba_3638.
L-Selenocysteine => L-Selenocystathionine. O-Phosphorylhomoserine + L-Selenocysteine <=> L-Selenocystathionine + Orthophosphate (R04944, EC 2.5.1.48). Catalysed by cystathionine gamma-synthase: Belba_0237.
Selenohomocysteine => L-Selenomethionine. Selenohomocysteine + 5-Methyltetrahydropteroyltri-L-glutamate <=> L-Selenomethionine + Tetrahydropteroyltri-L-glutamate (R09365, EC 2.1.1.13, 2.1.1.14). Catalysed by 5-methyltetrahydrofolate--homocysteine methyltransferase: Belba_3539, Belba_3540; 5-methyltetrahydropteroyltriglutamate--homocysteine methyltransferase: Belba_2680.
L-Selenomethionine => Methaneselenol. L-Selenomethionine + H2O <=> Methaneselenol + Ammonia + 2-Oxobutanoate (R04770, EC 4.4.1.1, 4.4.1.11). Catalysed by cystathionine gamma-lyase: Belba_3638; methionine-gamma-lyase: Belba_1441.
L-Selenomethionine => Selenomethionyl-tRNA(Met). ATP + L-Selenomethionine + tRNA(Met) <=> AMP + Diphosphate + Selenomethionyl-tRNA(Met) (R04773, EC 6.1.1.10). Catalysed by methionyl-tRNA synthetase: Belba_3128.
L-Selenocysteine => L-Selenocystathionine. O-Succinyl-L-homoserine + L-Selenocysteine <=> L-Selenocystathionine + Succinate (R04946, EC 2.5.1.48). Catalysed by cystathionine gamma-synthase: Belba_0237.
Selenite => Hydrogen selenide. Hydrogen selenide + 3 NADP+ + 3 H2O <=> Selenite + 3 NADPH + 5 H+ (R03596, EC 1.8.1.9). Catalysed by thioredoxin reductase (NADPH): Belba_2742, Belba_3874.
Methylselenic acid => Methaneselenol. 2 NADPH + 2 H+ + Methylselenic acid <=> 2 NADP+ + 2 H2O + Methaneselenol (R09372, EC 1.8.1.9). Catalysed by thioredoxin reductase (NADPH): Belba_2742, Belba_3874.
